Putrescine biosynthesis via agmatine pathway in Pseudomonas baltica

Class: Amine and polyamine biosynthesis. Proteins placed by automatic annotation (unreviewed entries).

Sub-pathway: N-carbamoylputrescine from agmatine
Step 1 of 1: agmatine deiminase (EC 3.5.3.12). Genes: aguA (H7993_14110, A0A7X1G7C2)
  agmatine + H2O = N-carbamoylputrescine + NH4(+) [RHEA:18037]
